Fatty acid beta-oxidation in Illadopsis cleaveri

Class: Lipid metabolism. Proteins placed by automatic annotation (unreviewed entries).

Member: carnitine O-palmitoyltransferase (EC 2.3.1.21). Genes: Cpt1a (ILLCLE_R10100, A0A7L1C3D2)
  (R)-carnitine + hexadecanoyl-CoA = O-hexadecanoyl-(R)-carnitine + CoA [RHEA:12661]
Member: carnitine O-palmitoyltransferase (EC 2.3.1.21); carnitine O-octanoyltransferase (EC 2.3.1.137). Genes: Cpt2 (ILLCLE_R04474, A0A7L1C722)
  (R)-carnitine + hexadecanoyl-CoA = O-hexadecanoyl-(R)-carnitine + CoA [RHEA:12661]
  octanoyl-CoA + (R)-carnitine = O-octanoyl-(R)-carnitine + CoA [RHEA:17177]
  4,8-dimethylnonanoyl-CoA + (R)-carnitine = O-4,8-dimethylnonanoyl-(R)-carnitine + CoA [RHEA:44860]
  (R)-carnitine + (9Z)-octadecenoyl-CoA = O-(9Z)-octadecenoyl-(R)-carnitine + CoA [RHEA:44856]
  (9Z)-tetradecenoyl-CoA + (R)-carnitine = O-(9Z)-tetradecenoyl-(R)-carnitine + CoA [RHEA:44848]
  eicosanoyl-CoA + (R)-carnitine = O-eicosanoyl-(R)-carnitine + CoA [RHEA:44844]
  (5Z)-tetradecenoyl-CoA + (R)-carnitine = O-(5Z)-tetradecenoyl-(R)-carnitine + CoA [RHEA:44852]
  dodecanoyl-CoA + (R)-carnitine = O-dodecanoyl-R-carnitine + CoA [RHEA:40279]
  decanoyl-CoA + (R)-carnitine = O-decanoyl-(R)-carnitine + CoA [RHEA:44828]
  (R)-carnitine + octadecanoyl-CoA = O-octadecanoyl-(R)-carnitine + CoA [RHEA:44840]
  tetradecanoyl-CoA + (R)-carnitine = O-tetradecanoyl-(R)-carnitine + CoA [RHEA:44832]
Member: enoyl-CoA hydratase (EC 4.2.1.17); long-chain-3-hydroxyacyl-CoA dehydrogenase (EC 1.1.1.211). Genes: Hadha (ILLCLE_R01367, A0A7L1BPH0)
  a (3S)-3-hydroxyacyl-CoA = a (2E)-enoyl-CoA + H2O [RHEA:16105]
  a 4-saturated-(3S)-3-hydroxyacyl-CoA = a (3E)-enoyl-CoA + H2O [RHEA:20724]
  (3S)-hydroxyhexadecanoyl-CoA + NAD(+) = 3-oxohexadecanoyl-CoA + NADH + H(+) [RHEA:31159]
  (3S)-hydroxydecanoyl-CoA + NAD(+) = 3-oxodecanoyl-CoA + NADH + H(+) [RHEA:31187]
  (3S)-hydroxyoctanoyl-CoA + NAD(+) = 3-oxooctanoyl-CoA + NADH + H(+) [RHEA:31195]
  (3S)-hydroxyhexadecanoyl-CoA = (2E)-hexadecenoyl-CoA + H2O [RHEA:31163]
  (3S)-hydroxytetradecanoyl-CoA + NAD(+) = 3-oxotetradecanoyl-CoA + NADH + H(+) [RHEA:31167]
  (3S)-3-hydroxydodecanoyl-CoA = (2E)-dodecenoyl-CoA + H2O [RHEA:31075]
  (3S)-hydroxyoctanoyl-CoA = (2E)-octenoyl-CoA + H2O [RHEA:31199]
  (3S)-3-hydroxydodecanoyl-CoA + NAD(+) = 3-oxododecanoyl-CoA + NADH + H(+) [RHEA:31179]
  1'-[1,2-di-(9Z,12Z-octadecadienoyl)-sn-glycero-3-phospho]-3'-[1-(9Z,12Z-octadecadienoyl)-sn-glycero-3-phospho]-glycerol + (9Z)-octadecenoyl-CoA = 1'-[1,2-di-(9Z,12Z-octadecadienoyl)-sn-glycero-3-phospho]-3'-[1-(9Z,12Z-octadecadienoyl)-2-(9Z-octadecenoyl)-sn-glycero-3-phospho]-glycerol + CoA [RHEA:43676]
  1'-[1,2-di-(9Z,12Z-octadecadienoyl)-sn-glycero-3-phospho]-3'-[1-(9Z,12Z-octadecadienoyl)-sn-glycero-3-phospho]-glycerol + hexadecanoyl-CoA = 1'-[1,2-di-(9Z,12Z-octadecadienoyl)-sn-glycero-3-phospho]-3'-[1-(9Z,12Z-octadecadienoyl)-2-hexadecanoyl-sn-glycero-3-phospho]-glycerol + CoA [RHEA:43680]
  1'-[1,2-di-(9Z,12Z-octadecadienoyl)-sn-glycero-3-phospho]-3'-[1-(9Z,12Z-octadecadienoyl)-sn-glycero-3-phospho]-glycerol + (9Z,12Z)-octadecadienoyl-CoA = 1',3'-bis-[1,2-di-(9Z,12Z-octadecadienoyl)-sn-glycero-3-phospho]-glycerol + CoA [RHEA:43672]
  a long-chain (3S)-3-hydroxy fatty acyl-CoA + NAD(+) = a long-chain 3-oxo-fatty acyl-CoA + NADH + H(+) [RHEA:52656]
Member: carnitine O-octanoyltransferase (EC 2.3.1.137). Genes: Crot (ILLCLE_R03643, A0A7L1BXG0)
  octanoyl-CoA + (R)-carnitine = O-octanoyl-(R)-carnitine + CoA [RHEA:17177]
  4,8-dimethylnonanoyl-CoA + (R)-carnitine = O-4,8-dimethylnonanoyl-(R)-carnitine + CoA [RHEA:44860]
